Cellular respiration > oxidative phosphorylation > NADH dehydrogenase complex > non-core modules > component P1
Lactuca sativa, MapMan bin assignment (PLAZA 5.0)

Identifier: 2.4.1.4.8
Parent bin: Cellular respiration > oxidative phosphorylation > NADH dehydrogenase complex > non-core modules

Genes assigned to this bin (1):
- Lsat_1_v5_gn_7_95720
